A KEGG organism pathway
Organism: Planococcus halocryophilus (Prokaryotes > Bacteria > Bacilli > Planococcus)
Projected from a reference pathway through KEGG orthologs, so not all of it need apply to this organism.

[Reaction sequence 1 (genes listed for only part of it)]
1) Pyruvate => (R)-2-Methylmalate. Reaction R07399. No gene is listed for this step.
2) (R)-2-Methylmalate <=> 2-Methylmaleate. (R)-2-Methylmalate <=> 2-Methylmaleate + H2O (R03896, EC 4.2.1.35). Catalysed by 3-isopropylmalate/(R)-2-methylmalate dehydratase large subunit: BBI08_13140; 3-isopropylmalate/(R)-2-methylmalate dehydratase small subunit: BBI08_13145.
3) 2-Methylmaleate <=> D-erythro-3-Methylmalate. 2-Methylmaleate + H2O <=> D-erythro-3-Methylmalate (R03898, EC 4.2.1.35). Catalysed by 3-isopropylmalate/(R)-2-methylmalate dehydratase large subunit: BBI08_13140; 3-isopropylmalate/(R)-2-methylmalate dehydratase small subunit: BBI08_13145.
4) D-erythro-3-Methylmalate <=> 2-Oxobutanoate. 2-Oxobutanoate + CO2 + NADH + H+ <=> D-erythro-3-Methylmalate + NAD+ (R00994, EC 1.1.1.85). Catalysed by 3-isopropylmalate dehydrogenase: BBI08_13135.

[Further reactions]
Pyruvate => (S)-2-Acetolactate. (S)-2-Acetolactate + CO2 <=> 2 Pyruvate (R00226, EC 2.2.1.6). Catalysed by acetolactate synthase I/II/III large subunit: BBI08_13115; acetolactate synthase I/III small subunit: BBI08_13120.
Itaconate <=> Itaconyl-CoA. ATP + Itaconate + CoA <=> ADP + Orthophosphate + Itaconyl-CoA (R02404, EC 6.2.1.5). Catalysed by succinyl-CoA synthetase alpha subunit: BBI08_06755; succinyl-CoA synthetase beta subunit: BBI08_06760.

[Compounds on the reference map, across all species]
Pyruvate; Acetyl-CoA; L-Glutamate; 2-Oxoglutarate; Acetate; Glyoxylate; Propanoyl-CoA; 2-Oxobutanoate; cis-Aconitate; Itaconate; Itaconyl-CoA; 4-Methylene-L-glutamate; (R)-Acetoin; (3S)-Citramalyl-CoA; 4-Methylene-L-glutamine; Mesaconate; 2-Methylmaleate; trans-Aconitate; (R)-2-Methylmalate; (S)-2-Methylmalate; 2-Hydroxyglutarate; Propanoyl phosphate; L-threo-3-Methylaspartate; (S)-2-Acetolactate; L-erythro-3-Methylmalyl-CoA; 2-Methylfumaryl-CoA; L-threo-3-Methylmalate; Methyloxaloacetate; D-threo-3-Methylmalate; D-erythro-3-Methylmalate; Parapyruvate; 4-Hydroxy-4-methylglutamate; 4-Methylene-2-oxoglutarate; 4-Methyl-L-glutamate; 2-Hydroxyparaconate

This pathway is C5-Branched dibasic acid metabolism - Planococcus halocryophilus.
KEGG pathway phc00660
Class: Metabolism > Carbohydrate metabolism

[Related pathways]
Glycolysis / Gluconeogenesis; Citrate cycle (TCA cycle); Alanine, aspartate and glutamate metabolism; Valine, leucine and isoleucine biosynthesis; Pyruvate metabolism; Propanoate metabolism; Nicotinate and nicotinamide metabolism
